Pathway: Cobalamin transport and metabolism - Streptomyces angustmyceticus
KEGG pathway sanu04980
Organism: Streptomyces angustmyceticus (Prokaryotes > Bacteria > Actinomycetota > Streptomyces)
Genes are placed on KEGG's reference pathway by orthology. The organism may not use every step.
Class: Organismal Systems > Digestive system

Interactions and regulation (reference wiring, genes placed by orthology)
* Key: -> activation, -| inhibition, => induced expression, =| repressed expression, --- binding, -+- dissociation, ..> indirect effect, -/- lost interaction, ... state change.
* K7396_11480 [MMAB] -> Cob(II)alamin (binding/association)
* Cobamide coenzyme -> scpA/K7396_06535 [MUT]
* Cobamide coenzyme --- meaB
* meaB --- scpA/K7396_06535 [MUT]

Genes
* K7396_11480: cob(I)yrinic acid a,c-diamide adenosyltransferase [K00798; EC 2.5.1.17]
* meaB (K7396_06545): methylmalonyl Co-A mutase-associated GTPase MeaB [K07588; EC 3.6.5.-]
* meaB (K7396_11395): methylmalonyl Co-A mutase-associated GTPase MeaB [K07588; EC 3.6.5.-]
* K7396_06535: methylmalonyl-CoA mutase subunit beta [K01847; EC 5.4.99.2]
* scpA (K7396_06540): methylmalonyl-CoA mutase [K01847; EC 5.4.99.2]
* metH (K7396_28695): methionine synthase [K00548; EC 2.1.1.13]
* metH (K7396_04575): methionine synthase [K00548; EC 2.1.1.13]
